# Biosynthesis of siderophore group nonribosomal peptides - Serratia sarumanii
KEGG pathway ssar01053
Organism: Serratia sarumanii (Prokaryotes > Bacteria > Enterobacteria > Serratia)
Projected from a reference pathway through KEGG orthologs, so not all of it need apply to this organism.
Only part of this genome's gene assignments is listed here.
Class: Metabolism > Metabolism of terpenoids and polyketides

Reactions
* Chorismate <=> Isochorismate (R01717, EC 5.4.4.2). Catalysed by isochorismate synthase: SSARUM_000284, SSARUM_003084.
* Isochorismate => (2S,3S)-2,3-Dihydro-2,3-dihydroxybenzoate. Isochorismate + H2O <=> (2S,3S)-2,3-Dihydro-2,3-dihydroxybenzoate + Pyruvate (R03037, EC 3.3.2.1). Catalysed by bifunctional isochorismate lyase / aryl carrier protein: SSARUM_000286.
* (2S,3S)-2,3-Dihydro-2,3-dihydroxybenzoate => 2,3-Dihydroxybenzoate. (2S,3S)-2,3-Dihydro-2,3-dihydroxybenzoate + NAD+ <=> 2,3-Dihydroxybenzoate + NADH + H+ (R01505, EC 1.3.1.28). Catalysed by 2,3-dihydro-2,3-dihydroxybenzoate dehydrogenase: dhbA (SSARUM_003083).
* 2,3-Dihydroxybenzoate => Enterochelin. 6 ATP + 3 2,3-Dihydroxybenzoate + 3 L-Serine <=> Enterochelin + 6 AMP + 6 Diphosphate (R07644, EC 6.3.2.14). Catalysed by bifunctional isochorismate lyase / aryl carrier protein: SSARUM_000286; enterobactin synthetase component D / holo-[acyl-carrier protein] synthase: SSARUM_003085; 2,3-dihydroxybenzoate---[aryl-carrier protein] ligase: SSARUM_000285; L-serine---[L-seryl-carrier protein] ligase: SSARUM_000273, SSARUM_000282.
